One subsystem of AGORA2 Delftia acidovorans CCUG 15835, a genome-scale metabolic model of Delftia acidovorans CCUG 15835, version 2.01: 3 reactions and 7 genes.

reaction | equation | compartment | EC | gene rule | PMID
Adenine Phosphoribosyltransferase | Adenine + 5-Phospho-alpha-D-ribose 1-diphosphate -> AMP + Diphosphate | cytosol | 2.4.2.7, 2.4.2.8 | WP_016454194.1 or HMPREF9702_RS16510 | -
Uracil-5-carboxylate carboxy-lyase | proton + Uracil 5-carboxylate <-> Carbon dioxide + uracil | cytosol | - | WP_016453175.1 or HMPREF9702_RS05815 | -
uracil phosphoribosyltransferase | 5-Phospho-alpha-D-ribose 1-diphosphate + uracil -> Diphosphate + UMP | cytosol | 2.4.2.9 | HMPREF9702_RS05975 and (HMPREF9702_RS05975 or WP_012205354.1 or HMPREF9702_RS08450) | -

Genes: WP_016454194.1, HMPREF9702_RS16510, WP_016453175.1, HMPREF9702_RS05815, HMPREF9702_RS05975, WP_012205354.1, HMPREF9702_RS08450

Subsystem: Nucleotide salvage pathway